EMBL GEMs Pelagibaca abyssi JLT2014: Lysine biosynthesis
Organism: Pelagibaca abyssi JLT2014
3 reactions and 2 genes.
The model file names no subsystems; reactions are grouped by the subsystem or pathway that their identifiers have in BiGG, VMH, KEGG or MetaCyc, so a group may be only a fragment of its pathway.

1. L-2,3,4,5-tetrahydrodipicolinate N2-acetyltransferase (THPAT), EC 2.3.1.89
   Acetyl-CoA + H2O + 2,3,4,5-Tetrahydrodipicolinate → CoA + N-Acetyl-L-2-amino-6-oxopimelate  (cytosol)
   Genes: WP_083716820.1

2. E N-acetyl-L,L-diaminopimelate aminotransferase (ADAPAT), EC 2.6.1.-
   L-Glutamate + N-Acetyl-L-2-amino-6-oxopimelate ⇌ 2-Oxoglutarate + N6-Acetyl-LL-2,6-diaminoheptanedioate  (cytosol)
   Genes: WP_076705588.1

3. N-acetyl-L,L-diaminopimelate deacetylase (DAPDA), EC 3.5.1.47
   H2O + N6-Acetyl-LL-2,6-diaminoheptanedioate ⇌ LL-2,6-Diaminoheptanedioate + Acetate  (cytosol)